7,8-dihydroneopterin triphosphate biosynthesis in Aspergillus sclerotiicarbonarius CBS 121057

Class: Cofactor biosynthesis. Proteins placed by automatic annotation (unreviewed entries).

Other members. Genes: BO78DRAFT_311720 (A0A319EZK4)
